L-methionine biosynthesis via de novo pathway in Anopheles sinensis

Class: Amino-acid biosynthesis. Proteins placed by automatic annotation (unreviewed entries).

Other members. Genes: ASIC009086 (A0A084VU14)
